Glycine biosynthesis in Bacteroides faecium

Class: Amino-acid biosynthesis. Proteins placed by automatic annotation (unreviewed entries).

Sub-pathway: glycine from L-serine
Step 1 of 1: glycine hydroxymethyltransferase (EC 2.1.2.1). Genes: glyA (BacF7301_19115, A0A6H0KRT9)
  (6R)-5,10-methylene-5,6,7,8-tetrahydrofolate + glycine + H2O = (6S)-5,6,7,8-tetrahydrofolate + L-serine [RHEA:15481]
